Trehalose biosynthesis in Hydrogenophaga aromaticivorans

Class: Glycan biosynthesis. Proteins placed by automatic annotation (unreviewed entries).

Member: alpha,alpha-trehalose-phosphate synthase (UDP-forming) (EC 2.4.1.15). Genes: otsA (F3K02_20555, A0A7Y8KZX1)
  D-glucose 6-phosphate + UDP-alpha-D-glucose = alpha,alpha-trehalose 6-phosphate + UDP + H(+) [RHEA:18889]
Member: trehalose-phosphatase (EC 3.1.3.12). Genes: otsB (F3K02_20565, A0A7Y8KYD6)
  alpha,alpha-trehalose 6-phosphate + H2O = alpha,alpha-trehalose + phosphate [RHEA:23420]
